Gut microbiome atlas model msp_0238: Folate biosynthesis
Organism: unclassified Lachnospiraceae (metagenomic species pangenome msp_0238)
11 reactions.
The model file names no subsystems; reactions are grouped by the subsystem or pathway that their identifiers have in BiGG, VMH, KEGG or MetaCyc, so a group may be only a fragment of its pathway.

1. GTP 7,8-8,9-dihydrolase (rxn00302), EC 3.5.4.16
   H2O + GTP -> Formamidopyrimidine nucleoside triphosphate  (cytosol)

2. Formamidopyrimidine nucleoside triphosphate 7,8-8,9-dihydrolase (rxn03419), EC 3.5.4.16
   H2O + Formamidopyrimidine nucleoside triphosphate <-> Formate + H+ + 2,5-Diaminopyrimidine nucleoside triphosphate  (cytosol)

3. GTP 7,8-8,9-dihydrolase (rxn03421), EC 3.5.4.16, 6.-.-.-
   2,5-Diaminopyrimidine nucleoside triphosphate <-> 2,5-Diamino-6-(5'-triphosphoryl-3',4'-trihydroxy-2'-oxopentyl)- amino-4-oxopyrimidine  (cytosol)

4. 2-Amino-4-hydroxy-6-(erythro-1,2,3-trihydroxypropyl) (rxn03174), EC 3.5.4.16
   2,5-Diamino-6-(5'-triphosphoryl-3',4'-trihydroxy-2'-oxopentyl)- amino-4-oxopyrimidine -> H2O + 7,8-Dihydroneopterin 3'-triphosphate  (cytosol)

5. 2-Amino-4-hydroxy-6-(erythro-1,2,3-trihydroxypropyl) (rxn03167), EC 3.1.3.1
   3 H2O + 7,8-Dihydroneopterin 3'-triphosphate -> 3 Phosphate + 3 H+ + Dihydroneopterin  (cytosol)

6. 2-Amino-4-hydroxy-6-(D-erythro-1,2,3-trihydroxypropyl)-7,8- (rxn02504), EC 4.1.2.25
   Dihydroneopterin <-> Glycolaldehyde + 6-hydroxymethyl dihydropterin  (cytosol)

7. 2-Amino-4-hydroxy-6-hydroxymethyl-7,8-dihydropteridine:4- (rxn02200), EC 2.5.1.15
   ABEE + 6-hydroxymethyl dihydropterin -> H2O + Dihydropteroate  (cytosol)

8. 7,8-dihydropteroate:L-glutamate ligase (ADP-forming) (rxn01603), EC 6.3.2.12, 6.3.2.17
   ATP + L-Glutamate + Dihydropteroate -> ADP + Phosphate + H+ + Dihydrofolate  (cytosol)

9. ATP:2-amino-4-hydroxy-6-hydroxymethyl-7,8-dihydropteridine (rxn02503), EC 2.7.6.3
   ATP + 6-hydroxymethyl dihydropterin -> AMP + 2-Amino-4-hydroxy-6-hydroxymethyl-7-8-dihydropteridinediphosphate  (cytosol)

10. 2-Amino-4-hydroxy-6-hydroxymethyl-7,8-dihydropteridine- (rxn02201), EC 2.5.1.15
   ABEE + 2-Amino-4-hydroxy-6-hydroxymethyl-7-8-dihydropteridinediphosphate -> PPi + Dihydropteroate  (cytosol)

11. Tetrahydrofolate:L-glutamate gamma-ligase (ADP-forming) (rxn00689), EC 6.3.2.17
   ATP + L-Glutamate + Tetrahydrofolate -> ADP + Phosphate + H+ + THF-L-glutamate  (cytosol)